Adipocytokine signaling pathway - Astur gentilis (Northern goshawk)
KEGG pathway agen04920
Organism: Astur gentilis (Northern goshawk) (Eukaryotes > Animals > Birds > Accipitriformes)
Genes are placed on KEGG's reference pathway by orthology. The organism may not use every step.
Only part of this genome's gene assignments is listed here.
Class: Organismal Systems > Endocrine system

[Interactions and regulation (reference wiring, genes placed by orthology)]
TNFRSF1A activates TRADD.
TRADD activates TRAF2.
TRAF2 indirectly activates MTOR, MAPK8/MAPK10/MAPK9 and CHUK/IKBKB/IKBKG.
MTOR inhibits IRS1/IRS2.
CHUK/IKBKB/IKBKG phosphorylates NFKBIB/NFKBIA/NFKBIE.
CHUK/IKBKB/IKBKG inhibits IRS1/IRS2 by phosphorylation.
MAPK8/MAPK10/MAPK9 inhibits IRS1/IRS2 by phosphorylation.
TNFRSF1B activates TRAF2.
NFKB1/RELA dissociates from NFKBIB/NFKBIA/NFKBIE.
NFKB1/RELA induces expression of SOCS3.
SOCS3 inhibits IRS1/IRS2, LEPR and JAK2.
LEPR activates JAK2.
LEPR indirectly activates PPARA and STK11.
JAK2 activates STAT3 and PTPN11/126038362 [PTPN11] by phosphorylation.
STAT3 induces expression of SOCS3, POMC and CPT1A/CPT1B.
STAT3 represses expression of PPARGC1A, AGRP and NPY/126037023 [NPY].
CPT1A/CPT1B is linked to ACSL1 group (ACSL1, ACSL3, ACSL5, ACSL4, ACSL6, ACSBG2, ACSBG1) via Acyl-CoA.
ACSL1 group is linked to Fatty acid (relation type not given).
PPARA induces expression of CPT1A/CPT1B.
PPARA is linked to Long-chain fatty acid (relation type not given).
STK11 activates PRKAA1 group (PRKAA1, PRKAA2, PRKAG2, 126035282 [PRKAA], 126035404 [PRKAA]) by phosphorylation.
PRKAA1 group indirectly activates SLC2A1.
PRKAA1 group indirectly inhibits PCK2/PCK1 and G6PC3/G6PC1/G6PC2.
PRKAA1 group inhibits ACACB by phosphorylation.
ACACB is linked to CPT1A/CPT1B via Malonyl-CoA.
PRKCQ activates CHUK/IKBKB/IKBKG and MAPK8/MAPK10/MAPK9.
PRKCQ is linked to Diacylglycerol (relation type not given).
AKT2/AKT1/AKT3 is linked to N-Acylsphingosine (relation type not given).
CD36 is linked to Fatty acid (relation type not given).
Calcium cation activates CAMKK2.
CAMKK2 activates PRKAA1 group by phosphorylation.
RXRA/RXRB/RXRG is linked to 9-cis-Retinoic acid (relation type not given).

[Genes]
G6PC3 (126036913): glucose-6-phosphatase 3 [K01084; EC 3.1.3.9]
G6PC1 (126038241): glucose-6-phosphatase catalytic subunit 1 [K01084; EC 3.1.3.9]
G6PC2 (126038590): glucose-6-phosphatase 2 [K01084; EC 3.1.3.9]
PCK2 (126037266): phosphoenolpyruvate carboxykinase [GTP], mitochondrial-like [K01596; EC 4.1.1.32]
PCK1 (126045437): phosphoenolpyruvate carboxykinase, cytosolic [GTP] [K01596; EC 4.1.1.32]
ACSL1 (126036745): long-chain-fatty-acid--CoA ligase 1 [K01897; EC 6.2.1.3]
ACSL3 (126039884): fatty acid CoA ligase Acsl3 [K01897; EC 6.2.1.3]
ACSL5 (126043147): long-chain-fatty-acid--CoA ligase 5 [K01897; EC 6.2.1.3]
ACSL4 (126050221): long-chain-fatty-acid--CoA ligase 4 isoform X1 [K01897; EC 6.2.1.3]
ACSL6 (126050902): long-chain-fatty-acid--CoA ligase 6 isoform X1 [K01897; EC 6.2.1.3]
ACACB (126041164): acetyl-CoA carboxylase 2 [K01946; EC 6.4.1.2, 6.3.4.14, 2.1.3.15]
NFKB1 (126044906): LOW QUALITY PROTEIN: nuclear factor NF-kappa-B p105 subunit [K02580]
NFKBIB (126035312): NF-kappa-B inhibitor beta [K02581]
TNFRSF1A (126049002): tumor necrosis factor receptor superfamily member 1A [K03158]
TRADD (126040297): tumor necrosis factor receptor type 1-associated DEATH domain protein isoform X1 [K03171]
TRAF2 (126052119): TNF receptor-associated factor 2 isoform X1 [K03173; EC 2.3.2.27]
MAPK8 (126042643): mitogen-activated protein kinase 8 isoform X1 [K04440; EC 2.7.11.24]
MAPK10 (126044892): mitogen-activated protein kinase 10 isoform X1 [K04440; EC 2.7.11.24]
MAPK9 (126050836): mitogen-activated protein kinase 9 isoform X1 [K04440; EC 2.7.11.24]
JAK2 (126036433): tyrosine-protein kinase JAK2 isoform X1 [K04447; EC 2.7.10.2]
AKT2 (126036142): RAC-beta serine/threonine-protein kinase [K04456; EC 2.7.11.1]
AKT1 (126050514): RAC-alpha serine/threonine-protein kinase isoform X1 [K04456; EC 2.7.11.1]
AKT3 (126051764): RAC-gamma serine/threonine-protein kinase isoform X1 [K04456; EC 2.7.11.1]
CHUK (126043236): inhibitor of nuclear factor kappa-B kinase subunit alpha isoform X1 [K04467; EC 2.7.11.10]
STAT3 (126038238): signal transducer and activator of transcription 3 isoform X1 [K04692]
SOCS3 (126043463): suppressor of cytokine signaling 3 [K04696]
NFKBIA (126049313): NF-kappa-B inhibitor alpha [K04734]
RELA (126053415): transcription factor p65 [K04735]
LEPR (126042162): leptin receptor [K05062]
TNFRSF1B (126043138): tumor necrosis factor receptor superfamily member 1B [K05141]
POMC (126046394): pro-opiomelanocortin [K05228]
AGRP (126040263): agouti related protein [K05231]
126037023: pancreatic hormone [K05232]
NPY (126037645): pro-neuropeptide Y [K05232]
NFKBIE (126051448): NF-kappa-B inhibitor epsilon [K05872]
CD36 (126044289): platelet glycoprotein 4 [K06259]
IRS2 (126052839): LOW QUALITY PROTEIN: insulin receptor substrate 2 [K07187]
126035282: 5'-AMP-activated protein kinase catalytic subunit alpha-1-like isoform X1 [K07198; EC 2.7.11.31]
126035404: LOW QUALITY PROTEIN: 5'-AMP-activated protein kinase catalytic subunit alpha-1-like [K07198; EC 2.7.11.31]
PRKAA1 (126035818): 5'-AMP-activated protein kinase catalytic subunit alpha-1 isoform X1 [K07198; EC 2.7.11.31]
PRKAA2 (126042390): 5'-AMP-activated protein kinase catalytic subunit alpha-2 isoform X1 [K07198; EC 2.7.11.31]
PRKAG2 (126038046): 5'-AMP-activated protein kinase subunit gamma-2 [K07200]
PPARGC1A (126036002): alpha peroxisome proliferator-activated receptor gamma coactivator 1-alpha [K07202]
MTOR (126041484): serine/threonine-protein kinase mTOR isoform X1 [K07203; EC 2.7.11.1]
IKBKB (126051568): inhibitor of nuclear factor kappa-B kinase subunit beta isoform X1 [K07209; EC 2.7.11.10]
IKBKG (126035169): NF-kappa-B essential modulator-like [K07210]
126038362: tyrosine-protein phosphatase non-receptor type 11-like isoform X1 [K07293; EC 3.1.3.48]
PTPN11 (126041017): tyrosine-protein phosphatase non-receptor type 11 isoform X1 [K07293; EC 3.1.3.48]
PPARA (126047653): peroxisome proliferator-activated receptor alpha isoform X1 [K07294]
ADIPOQ (126039279): adiponectin [K07296]
STK11 (126041753): serine/threonine-protein kinase STK11 isoform X1 [K07298; EC 2.7.11.1]
SLC2A1 (126035005): solute carrier family 2, facilitated glucose transporter member 1 isoform X1 [K07299]
CAMKK2 (126040767): calcium/calmodulin-dependent protein kinase kinase 2 isoform X1 [K07359; EC 2.7.11.17]
RXRA (126052423): retinoic acid receptor RXR-alpha isoform X1 [K08524]
RXRB (126034957): retinoic acid receptor RXR-beta isoform X1 [K08525]
RXRG (126042170): retinoic acid receptor RXR-gamma isoform X1 [K08526]
APPL1 (126049593): DCC-interacting protein 13 alpha [K08733]
CPT1A (126047234): carnitine O-palmitoyltransferase 1, liver isoform isoform X1 [K08765; EC 2.3.1.21]
ACSBG2 (126041933): long-chain-fatty-acid--CoA ligase ACSBG2 isoform X1 [K15013; EC 6.2.1.3]
ACSBG1 (126044054): long-chain-fatty-acid--CoA ligase ACSBG1 isoform X1 [K15013; EC 6.2.1.3]
IRS1 (126039537): insulin receptor substrate 1 [K16172]
PRKCQ (126044456): protein kinase C theta type isoform X1 [K18052; EC 2.7.11.13]
CPT1B (126044506): carnitine O-palmitoyltransferase 1, muscle isoform [K19523; EC 2.3.1.21]
